Dimethylallyl diphosphate biosynthesis in Tolumonas osonensis

Class: Isoprenoid biosynthesis. Proteins placed by automatic annotation (unreviewed entries).

Sub-pathway: dimethylallyl diphosphate from (2E)-4-hydroxy-3-methylbutenyl diphosphate
Step 1 of 1: 4-hydroxy-3-methylbut-2-enyl diphosphate reductase (EC 1.17.7.4). Genes: ispH (HNR75_002714, A0A841GN92)
  dimethylallyl diphosphate + 2 oxidized [2Fe-2S]-[ferredoxin] + H2O = (2E)-4-hydroxy-3-methylbut-2-enyl diphosphate + 2 reduced [2Fe-2S]-[ferredoxin] + 2 H(+) [RHEA:24825]
  isopentenyl diphosphate + 2 oxidized [2Fe-2S]-[ferredoxin] + H2O = (2E)-4-hydroxy-3-methylbut-2-enyl diphosphate + 2 reduced [2Fe-2S]-[ferredoxin] + 2 H(+) [RHEA:24488]
